Folate biosynthesis in Pseudosulfitobacter pseudonitzschiae SMR1

Genome GCF_002222635.1 (Alphaproteobacteria); 7 of 9 orthologous groups present.

- FolE2, GTP cyclohydrolase II (COG1469; EC 3.5.4.16): SULPSESMR1_RS04200 (WP_089419694.1, 368 aa)
  GTP + H2O = 7,8-dihydroneopterin 3'-triphosphate + formate + H(+)
- PhoA, Alkaline phosphatase (COG1785; EC 3.1.3.1): SULPSESMR1_RS03565 (WP_240311277.1, 497 aa)
  a phosphate monoester + H2O = an alcohol + phosphate
- FolB, Dihydroneopterin aldolase (COG1539; EC 4.1.2.25): SULPSESMR1_RS04255 (WP_089419701.1, 307 aa)
  7,8-dihydroneopterin = 6-hydroxymethyl-7,8-dihydropterin + glycolaldehyde
- FolK, 7,8-dihydro-6-hydroxymethylpterin-pyrophosphokinase (COG0801; EC 2.7.6.3): SULPSESMR1_RS13230 (WP_089421244.1, 202 aa)
  6-hydroxymethyl-7,8-dihydropterin + ATP = (7,8-dihydropterin-6-yl)methyl diphosphate + AMP + H(+)
- FolP, Dihydropteroate synthase (COG0294; EC 2.5.1.15): SULPSESMR1_RS04260 (WP_089419702.1, 336 aa)
  (7,8-dihydropterin-6-yl)methyl diphosphate + 4-aminobenzoate = 7,8-dihydropteroate + diphosphate
- FolC, Folylpolyglutamate synthase/Dihydrofolate synthase (COG0285; EC 6.3.2.12;EC 6.3.2.17): SULPSESMR1_RS16425 (WP_089421842.1, 424 aa)
  7,8-dihydropteroate + L-glutamate + ATP = 7,8-dihydrofolate + ADP + phosphate + H(+); (6S)-5,6,7,8-tetrahydrofolyl-(gamma-L-Glu)(n) + L-glutamate + ATP = (6S)-5,6,7,8-tetrahydrofolyl-(gamma-L-Glu)(n+1) + ADP + phosphate + H(+)
- FolA, Dihydrofolate reductase (COG0262; EC 1.5.1.3): SULPSESMR1_RS06780 (WP_089420139.1, 195 aa), SULPSESMR1_RS21595 (WP_089423129.1, 158 aa), SULPSESMR1_RS23270 (WP_089423458.1, 177 aa)
  (6S)-5,6,7,8-tetrahydrofolate + NADP(+) = 7,8-dihydrofolate + NADPH + H(+)
Not found in this genome: FolE (COG0302), NIF3 (COG0327)
